Pathway: Primary immunodeficiency - Trichosurus vulpecula (common brushtail)
KEGG pathway tvp05340
Organism: Trichosurus vulpecula (common brushtail) (Eukaryotes > Animals > Mammals > other Metatheria)
The steps and any description are KEGG's general ones. This genome's genes are matched to them by orthology.
Class: Human Diseases > Immune disease

[Genes]
* ADA (118843304): adenosine deaminase [K01488; EC 3.5.4.4]
* CD40 (118840774): tumor necrosis factor receptor superfamily member 5 [K03160]
* CD40LG (118832895): CD40 ligand [K03161]
* UNG (118833902): uracil-DNA glycosylase [K03648; EC 3.2.2.27]
* 118843597: uracil-DNA glycosylase [K03648; EC 3.2.2.27]
* IL7R (118834973): interleukin-7 receptor subunit alpha isoform X1 [K05072]
* TNFRSF13B (118834455): tumor necrosis factor receptor superfamily member 13B isoform X1 [K05150]
* 118858246: antigen peptide transporter 2-like [K05654; EC 7.4.2.14]
* LCK (118837714): lymphocyte cell-specific protein tyrosine kinase [K05856; EC 2.7.10.2]
* CD3D (118839151): T-cell surface glycoprotein CD3 delta chain [K06450]
* CD3E (118840025): T-cell surface glycoprotein CD3 epsilon chain [K06451]
* CD4 (118851692): T-cell surface glycoprotein CD4 [K06454]
* CD8A (118844619): T-cell surface glycoprotein CD8 alpha chain [K06458]
* CD8B (118844303): T-cell surface glycoprotein CD8 beta chain [K06459]
* CD19 (118831424): B-lymphocyte antigen CD19 [K06465]
* PTPRC (118846573): (RefSeq) receptor-type tyrosine-protein phosphatase C isoform X1 [K06478; EC 3.1.3.48]
* CD79A (118835657): CD79A antigen [K06506]
* ICOS (118848113): inducible T-cell co-stimulator [K06713]
* IKBKG (118833128): inhibitor of nuclear factor kappa-B kinase subunit gamma [K07210]
* 118856900: tyrosine-protein kinase ZAP-70 [K07360; EC 2.7.10.2]
* BTK (118832940): Bruton agammaglobulinemia tyrosine kinase [K07370; EC 2.7.10.2]
* BLNK (118829347): B-cell linker protein [K07371]
* CIITA (118831907): MHC class II transactivator [K08060; EC 2.7.11.1]
* RFX5 (118858612): regulatory factor X 5 [K08061]
* RFXANK (118831262): regulatory factor X-associated ankyrin-containing protein [K08062]
* RFXAP (118836670): regulatory factor X-associated protein [K08063]
* AIRE (118846694): autoimmune regulator [K10603]
* RAG1 (118854430): V(D)J recombination-activating protein 1 [K10628; EC 2.3.2.27]
* DCLRE1C (118851799): DNA cross-link repair 1C protein [K10887; EC 3.1.-.-]
* RAG2 (118852698): recombination-activating protein 2 [K10988]
* AICDA (118851791): activation-induced cytidine deaminase [K10989; EC 3.5.4.38]
* JAK3 (118834665): Janus kinase 3 [K11218; EC 2.7.10.2]
* ORAI1 (118833684): calcium release-activated calcium channel protein 1 [K16056]
